Organism: Homo sapiens

Components:
CTSV (Cathepsin L2, UniProt O60911)
SCEL (Sciellin, UniProt O95171)
CST6 (Cystatin-M, UniProt Q15828)
ARL14EP (ARL14 effector protein, UniProt Q8N8R7)
LRRC15 (Leucine-rich repeat-containing protein 15, UniProt Q8TF66)

Evidence: machine learning method evidence used in automatic assertion (ECO:0008004)

Complex: Predicted complex ARL14EP-CST6-CTSV-LRRC15 and others
Complex Portal accession: CPX-26074